Cationic antimicrobial peptide (CAMP) resistance - Hymenobacter taeanensis
KEGG pathway hts01503
Organism: Hymenobacter taeanensis (Prokaryotes > Bacteria > Bacteroidota > Hymenobacter)
The steps and any description are KEGG's general ones. This genome's genes are matched to them by orthology.
Class: Human Diseases > Drug resistance: antimicrobial

[Interactions and regulation (reference wiring, genes placed by orthology)]
  HMJ29_10980 [acrA] group (HMJ29_10980 [acrA], HMJ29_12230 [acrA], HMJ29_12615 [acrA], HMJ29_19480 [acrA]) binds HMJ29_10975 [acrB] group (HMJ29_10975 [acrB], HMJ29_12225 [acrB], HMJ29_12620 [acrB], HMJ29_19485 [acrB]).
  The complex of HMJ29_10980 [acrA] group + HMJ29_10975 [acrB] group binds HMJ29_08660 [tolC] group (HMJ29_08660 [tolC], HMJ29_09180 [tolC], HMJ29_10985 [tolC], HMJ29_12220 [tolC], HMJ29_15655 [tolC], HMJ29_17775 [tolC]).
  lpxA activates KDO2-lipid A.

[Genes]
  HMJ29_00450: N-acetylmuramoyl-L-alanine amidase [K01448; EC 3.5.1.28]
  HMJ29_02520: N-acetylmuramoyl-L-alanine amidase [K01448; EC 3.5.1.28]
  HMJ29_06295: N-acetylmuramoyl-L-alanine amidase [K01448; EC 3.5.1.28]
  HMJ29_03725: Do family serine endopeptidase [K04771; EC 3.4.21.107]
  HMJ29_10980: efflux RND transporter periplasmic adaptor subunit [K03585]
  HMJ29_12230: efflux RND transporter periplasmic adaptor subunit [K03585]
  HMJ29_12615: efflux RND transporter periplasmic adaptor subunit [K03585]
  HMJ29_19480: efflux RND transporter periplasmic adaptor subunit [K03585]
  HMJ29_10975: multidrug efflux RND transporter permease subunit [K18138]
  HMJ29_12225: efflux RND transporter permease subunit [K18138]
  HMJ29_12620: efflux RND transporter permease subunit [K18138]
  HMJ29_19485: efflux RND transporter permease subunit [K18138]
  HMJ29_08660: TolC family protein [K12340]
  HMJ29_09180: TolC family protein [K12340]
  HMJ29_10985: TolC family protein [K12340]
  HMJ29_12220: TolC family protein [K12340]
  HMJ29_15655: TolC family protein [K12340]
  HMJ29_17775: TolC family protein [K12340]
  lpxA (HMJ29_16550): acyl-ACP--UDP-N-acetylglucosamine O-acyltransferase [K00677; EC 2.3.1.129]
